Transport reactions in the metabolic network seed_Seed190304_1 of Fusobacterium nucleatum subsp. nucleatum (strain ATCC 25586 / DSM 15643 / BCRC 10681 / CIP 101130 / JCM 8532 / KCTC 2640 / LMG 13131 / VPI 4355)

- Galactitol transport via PEP:Pyr PTS (rxn05567): galactitol 1-phosphate [cytoplasm] + pyruvate [cytoplasm] <=> galactitol [extracellular region] + phosphoenolpyruvate [cytoplasm]. Genes: peg.261 and peg.273
- Na+ Glutamine symporter (rxn05216): Na(+) [extracellular region] + L-glutamine [extracellular region] <=> Na(+) [cytoplasm] + L-glutamine [cytoplasm]. Genes: peg.1971
- TRANS-RXNBWI-115637.ce.maizeexp.GLT_GLT (rxn05297): H(+) (translocated) [extracellular region] + L-glutamate [extracellular region] <=> H(+) (translocated) [cytoplasm] + L-glutamate [cytoplasm]. Genes: peg.1180
- RXN0-1683.ce.maizeexp.GLYCEROL_GLYCEROL (rxn05581): glycerol [extracellular region] <=> glycerol [cytoplasm]. Genes: peg.317
- glycine reversible transport via sodium symport (rxn10537): Na(+) [extracellular region] + glycine [extracellular region] <=> Na(+) [cytoplasm] + glycine [cytoplasm]. Genes: (peg.428 and peg.429) or peg.912
- Mercury (Hg+2) ABC transporter (rxn10343): ATP [cytoplasm] + Hg(2+) [cytoplasm] + H2O [cytoplasm] => ADP [cytoplasm] + Hg(2+) [extracellular region] + H(+) [cytoplasm] + phosphate [cytoplasm]. Genes: peg.831
- TRANS-RXNBWI-115637.ce.maizeexp.ILE_ILE (rxn05244): H(+) (translocated) [extracellular region] + L-isoleucine [extracellular region] <=> H(+) (translocated) [cytoplasm] + L-isoleucine [cytoplasm]. Genes: peg.1635 or peg.646
- TRANS-RXNBWI-115525.ce.maizeexp.K+_K+ (rxn05596): H(+) (translocated) [extracellular region] + K(+) [cytoplasm] <=> H(+) (translocated) [cytoplasm] + K(+) [extracellular region]. Genes: peg.828 or peg.1569 or (peg.219 and peg.220)
- D-methionine transport via ABC system (rxn05183): D-methionine [extracellular region] + ATP [cytoplasm] + H2O [cytoplasm] => ADP [cytoplasm] + D-methionine [cytoplasm] + H(+) [cytoplasm] + phosphate [cytoplasm]. Genes: peg.1234 and peg.1235 and peg.1236. EC 7.4.2.11
- L-methionine R-oxide transport via ABC system (rxn05614): ATP [cytoplasm] + L methionine R oxide [extracellular region] + H2O [cytoplasm] => ADP [cytoplasm] + H(+) [cytoplasm] + L methionine R oxide [cytoplasm] + phosphate [cytoplasm]. Genes: peg.1234 and peg.1235 and peg.1236
- nonpolar-amino-acid-transporting ATPase (rxn05219): ATP [cytoplasm] + L-methionine [extracellular region] + H2O [cytoplasm] => ADP [cytoplasm] + H(+) [cytoplasm] + L-methionine [cytoplasm] + phosphate [cytoplasm]. Genes: peg.1234 and peg.1235 and peg.1236. EC 7.4.2.11
- ATP phosphohydrolase (Mg2+-importing) (rxn10571): ATP [cytoplasm] + Mg(2+) [extracellular region] + H2O [cytoplasm] => ADP [cytoplasm] + H(+) [cytoplasm] + Mg(2+) [cytoplasm] + phosphate [cytoplasm]. EC 7.2.2.14
- TRANS-RXN-141.ce (rxn05616): Mg(2+) [extracellular region] => Mg(2+) [cytoplasm]. Genes: peg.916
- ABC-type manganese permease complex (rxn05149): ATP [cytoplasm] + Mn(2+) [extracellular region] + H2O [cytoplasm] => ADP [cytoplasm] + H(+) [cytoplasm] + Mn(2+) [cytoplasm] + phosphate [cytoplasm]. Genes: peg.1244 and peg.1245 and peg.1246 and peg.1247. EC 7.2.2.5
- TRANS-RXNBWI-115525.ce.maizeexp.NA+_NA+ (rxn05209): H(+) (translocated) [extracellular region] + Na(+) [cytoplasm] <=> H(+) (translocated) [cytoplasm] + Na(+) [extracellular region]. Genes: (peg.1226 and peg.339) or (peg.1554 and peg.339) or (peg.1995 and peg.339) or (peg.339 and peg.541) or (peg.339 and peg.936)
- nitrite transport in via proton symport, reversible (rxn05625): H(+) (translocated) [extracellular region] + nitrite [extracellular region] <=> H(+) (translocated) [cytoplasm] + nitrite [cytoplasm]. Genes: peg.1717
- TRANS-RXNAVI-26568.ce (rxn05468): O2 [extracellular region] <=> O2 [cytoplasm]
- Octadecanoate transport via proton symport (rxn10161): H(+) (translocated) [extracellular region] + octadecanoate [extracellular region] <=> H(+) (translocated) [cytoplasm] + octadecanoate [cytoplasm]
- phosphate transport in/out via three Na+ symporter (rxn05313): 3 Na(+) [extracellular region] + phosphate [extracellular region] <=> 3 Na(+) [cytoplasm] + phosphate [cytoplasm]. Genes: peg.862
- Pantothenate sodium symporter (rxn10180): Na(+) [extracellular region] + (R)-pantothenate [extracellular region] <=> Na(+) [cytoplasm] + (R)-pantothenate [cytoplasm]. Genes: peg.1261
- Na+/Proline-L symporter (rxn05221): L-proline [extracellular region] + Na(+) [extracellular region] <=> L-proline [cytoplasm] + Na(+) [cytoplasm]. Genes: peg.696 or peg.1453
- putrescine transport via ABC system (rxn05163): putrescine [extracellular region] + ATP [cytoplasm] + H2O [cytoplasm] => ADP [cytoplasm] + putrescine [cytoplasm] + H(+) [cytoplasm] + phosphate [cytoplasm]. Genes: peg.276 and peg.277 and peg.278. EC 7.6.2.11, 7.6.2.16
- D-ribose transport out via ABC system (rxn05644): D-ribose [cytoplasm] + ATP [cytoplasm] + H2O [cytoplasm] => ADP [cytoplasm] + D-ribose [extracellular region] + H(+) [cytoplasm] + phosphate [cytoplasm]. Genes: peg.377
- sulfate transport in via proton symport (rxn05651): H(+) (translocated) [extracellular region] + sulfate [extracellular region] <=> H(+) (translocated) [cytoplasm] + sulfate [cytoplasm]
- spermidine transport via ABC system (rxn05175): spermidine [extracellular region] + ATP [cytoplasm] + H2O [cytoplasm] => ADP [cytoplasm] + spermidine [cytoplasm] + H(+) [cytoplasm] + phosphate [cytoplasm]. Genes: peg.276 and peg.277 and peg.278. EC 7.6.2.11
- thiamine transport via ABC system (rxn05177): ATP [cytoplasm] + thiamine [extracellular region] + H2O [cytoplasm] => ADP [cytoplasm] + H(+) [cytoplasm] + thiamine [cytoplasm] + phosphate [cytoplasm]. EC 7.6.2.15
- nonpolar-amino-acid-transporting ATPase (rxn05168): L-valine [extracellular region] + ATP [cytoplasm] + H2O [cytoplasm] => ADP [cytoplasm] + L-valine [cytoplasm] + H(+) [cytoplasm] + phosphate [cytoplasm]. Genes: peg.2001 and peg.2002 and peg.2003 and peg.2004 and peg.2005. EC 7.4.2.2
- TRANS-RXNBWI-115637.ce.maizeexp.VAL_VAL (rxn05669): H(+) (translocated) [extracellular region] + L-valine [extracellular region] <=> H(+) (translocated) [cytoplasm] + L-valine [cytoplasm]. Genes: peg.1635 or peg.646
- zinc transport via ABC system (rxn05150): ATP [cytoplasm] + Zn(2+) [extracellular region] + H2O [cytoplasm] => ADP [cytoplasm] + Zn(2+) [cytoplasm] + H(+) [cytoplasm] + phosphate [cytoplasm]. EC 7.2.2.20
- Vitamin ABC transport (rxn05187): ATP [cytoplasm] + Vitamin B12 [extracellular region] + H2O [cytoplasm] => ADP [cytoplasm] + H(+) [cytoplasm] + Vitamin B12 [cytoplasm] + phosphate [cytoplasm]. Genes: peg.1458
- oligopeptide-transporting ATPase (rxn05543): ATP [cytoplasm] + L-alanyl-L-histidine [extracellular region] + H2O [cytoplasm] => ADP [cytoplasm] + L-alanyl-L-histidine [cytoplasm] + H(+) [cytoplasm] + phosphate [cytoplasm]. Genes: (peg.143 and peg.144 and peg.145 and peg.146 and peg.147) or (peg.1685 and peg.1686 and peg.1688 and peg.1689) or (peg.1936 and peg.1937 and peg.1938 and peg.1939) or (peg.27 and peg.28 and peg.29 and peg.30 and peg.31) or (peg.779 and peg.780 and peg.781) or (peg.979 and peg.980 and peg.981 and peg.982 and peg.983). EC 3.6.3.23
- Biotin ABC transporter (rxn05223): ATP [cytoplasm] + biotin [extracellular region] + H2O [cytoplasm] => ADP [cytoplasm] + biotin [cytoplasm] + H(+) [cytoplasm] + phosphate [cytoplasm]. Genes: peg.473
- Fructose transport via PEP:Pyr PTS (f6p generating) (rxn10175): beta-D-fructose 6-phosphate [cytoplasm] + pyruvate [cytoplasm] <=> D-fructose [extracellular region] + phosphoenolpyruvate [cytoplasm]. Genes: peg.261 and peg.273
- Lead (Pb+2) ABC transporter (rxn10344): Pb(2+) [cytoplasm] + ATP [cytoplasm] + H2O [cytoplasm] => ADP [cytoplasm] + Pb(2+) [extracellular region] + H(+) [cytoplasm] + phosphate [cytoplasm]. Genes: peg.831. EC 7.2.2
- Gly-Cys ABC transporters (rxn12848): ATP [cytoplasm] + Gly-Cys [extracellular region] + H2O [cytoplasm] => ADP [cytoplasm] + H(+) [cytoplasm] + Gly-Cys [cytoplasm] + phosphate [cytoplasm]. Genes: (peg.143 and peg.144 and peg.145 and peg.146 and peg.147) or (peg.1685 and peg.1686 and peg.1688 and peg.1689) or (peg.1936 and peg.1937 and peg.1938 and peg.1939) or (peg.27 and peg.28 and peg.29 and peg.30 and peg.31) or (peg.779 and peg.780 and peg.781) or (peg.979 and peg.980 and peg.981 and peg.982 and peg.983)
- Gly-Try ABC transporters (rxn12851): ATP [cytoplasm] + Gly-Tyr [extracellular region] + H2O [cytoplasm] => ADP [cytoplasm] + H(+) [cytoplasm] + Gly-Tyr [cytoplasm] + phosphate [cytoplasm]. Genes: (peg.143 and peg.144 and peg.145 and peg.146 and peg.147) or (peg.1685 and peg.1686 and peg.1688 and peg.1689) or (peg.1936 and peg.1937 and peg.1938 and peg.1939) or (peg.27 and peg.28 and peg.29 and peg.30 and peg.31) or (peg.779 and peg.780 and peg.781) or (peg.979 and peg.980 and peg.981 and peg.982 and peg.983)
- Gly-Phe ABC transporters (rxn12850): ATP [cytoplasm] + Gly-Phe [extracellular region] + H2O [cytoplasm] => ADP [cytoplasm] + H(+) [cytoplasm] + Gly-Phe [cytoplasm] + phosphate [cytoplasm]. Genes: (peg.143 and peg.144 and peg.145 and peg.146 and peg.147) or (peg.1685 and peg.1686 and peg.1688 and peg.1689) or (peg.1936 and peg.1937 and peg.1938 and peg.1939) or (peg.27 and peg.28 and peg.29 and peg.30 and peg.31) or (peg.779 and peg.780 and peg.781) or (peg.979 and peg.980 and peg.981 and peg.982 and peg.983)
- D-galactose transport via ABC system (rxn05162): D-galactose [extracellular region] + ATP [cytoplasm] + H2O [cytoplasm] => D-galactose [cytoplasm] + ADP [cytoplasm] + H(+) [cytoplasm] + phosphate [cytoplasm]. Genes: peg.1741 and peg.1742 and peg.1743
- D-mannose transport via PEP:Pyr PTS (rxn05610): D-mannose [extracellular region] + phosphoenolpyruvate [cytoplasm] <=> alpha-D-mannose 6-phosphate [cytoplasm] + pyruvate [cytoplasm]. Genes: peg.1205 and peg.1206 and peg.1207 and peg.1208 and peg.261 and peg.273
- mannitol transport via PEP:Pyr PTS (rxn05617): D-mannitol 1-phosphate [cytoplasm] + pyruvate [cytoplasm] <=> D-mannitol [extracellular region] + phosphoenolpyruvate [cytoplasm]. Genes: peg.261 and peg.273
- monosaccharide-transporting ATPase (rxn05160): D-ribose [extracellular region] + ATP [cytoplasm] + H2O [cytoplasm] => ADP [cytoplasm] + D-ribose [cytoplasm] + H(+) [cytoplasm] + phosphate [cytoplasm]. Genes: peg.377. EC 3.6.3.17
- TRANS-RXN4LZ-7041.ce (rxn05667): urea [extracellular region] <=> urea [cytoplasm]
- oligopeptide-transporting ATPase (rxn05537): ATP [cytoplasm] + glycyl-L-aspartate [extracellular region] + H2O [cytoplasm] => ADP [cytoplasm] + glycyl-L-aspartate [cytoplasm] + H(+) [cytoplasm] + phosphate [cytoplasm]. Genes: (peg.143 and peg.144 and peg.145 and peg.146 and peg.147) or (peg.1685 and peg.1686 and peg.1688 and peg.1689) or (peg.1936 and peg.1937 and peg.1938 and peg.1939) or (peg.27 and peg.28 and peg.29 and peg.30 and peg.31) or (peg.779 and peg.780 and peg.781) or (peg.979 and peg.980 and peg.981 and peg.982 and peg.983). EC 3.6.3.23
- coupling factors (F0, F1 and CF1) (rxn10042): 4 H(+) (translocated) [extracellular region] + ADP [cytoplasm] + H(+) [cytoplasm] + phosphate [cytoplasm] <=> 4 H(+) (translocated) [cytoplasm] + ATP [cytoplasm] + H2O [cytoplasm]. Genes: peg.940 and peg.941 and peg.942 and peg.943 and peg.944 and peg.945 and peg.946 and peg.947. EC 7.1.2.2
- chromate transport out via proton antiport (rxn05526): H(+) (translocated) [extracellular region] + chromate [cytoplasm] <=> H(+) (translocated) [cytoplasm] + chromate [extracellular region]. Genes: peg.1288 and peg.1289
- oligopeptide-transporting ATPase (rxn05544): ATP [cytoplasm] + L-alanyl-L-leucine [extracellular region] + H2O [cytoplasm] => ADP [cytoplasm] + H(+) [cytoplasm] + L-alanyl-L-leucine [cytoplasm] + phosphate [cytoplasm]. Genes: (peg.143 and peg.144 and peg.145 and peg.146 and peg.147) or (peg.1685 and peg.1686 and peg.1688 and peg.1689) or (peg.1936 and peg.1937 and peg.1938 and peg.1939) or (peg.27 and peg.28 and peg.29 and peg.30 and peg.31) or (peg.779 and peg.780 and peg.781) or (peg.979 and peg.980 and peg.981 and peg.982 and peg.983). EC 3.6.3.23
- monosaccharide-transporting ATPase (rxn05549): ATP [cytoplasm] + 2-deoxy-D-ribose [extracellular region] + H2O [cytoplasm] => ADP [cytoplasm] + 2-deoxy-D-ribose [cytoplasm] + H(+) [cytoplasm] + phosphate [cytoplasm]. Genes: peg.377. EC 3.6.3.17
- D-fructose transport via PEP:Pyr PTS (rxn05560): D-fructose [extracellular region] + phosphoenolpyruvate [cytoplasm] <=> beta-D-fructose 1-phosphate [cytoplasm] + pyruvate [cytoplasm]. Genes: peg.2014 and peg.261 and peg.273
- D-glucosamine transport via PEP:Pyr PTS (rxn05569): alpha-D-glucosamine 6-phosphate [cytoplasm] + pyruvate [cytoplasm] <=> beta-D-glucosamine [extracellular region] + H(+) [cytoplasm] + phosphoenolpyruvate [cytoplasm]. Genes: peg.261 and peg.273
- D-glucose transport via PEP:Pyr PTS (rxn05226): D-glucose 6-phosphate [cytoplasm] + pyruvate [cytoplasm] <=> D-glucose [extracellular region] + phosphoenolpyruvate [cytoplasm]. Genes: peg.261 and peg.273
- maltose transport via PEP:Pyr PTS (rxn05607): alpha-maltose 6'-phosphate [cytoplasm] + pyruvate [cytoplasm] <=> D-maltose [extracellular region] + phosphoenolpyruvate [cytoplasm]. Genes: peg.261 and peg.273
- trehalose transport via PEP:Pyr PTS (rxn02005): alpha,alpha-trehalose [extracellular region] + phosphoenolpyruvate [cytoplasm] <=> alpha,alpha-trehalose 6-phosphate [cytoplasm] + pyruvate [cytoplasm]. Genes: peg.261 and peg.273. EC 2.7.1.69
- N-Acetyl-D-glucosamine transport via PEP:Pyr PTS (rxn05485): N-acetyl-D-glucosamine [extracellular region] + phosphoenolpyruvate [cytoplasm] <=> N-acetyl-beta-D-glucosamine 6-phosphate [cytoplasm] + pyruvate [cytoplasm]. Genes: peg.261 and peg.273
- N-acetyl-D-mannosamine transport via PTS (rxn10183): N-acetyl-D-mannosamine [extracellular region] + 2 H(+) [cytoplasm] + phosphoenolpyruvate [cytoplasm] <=> N-acetyl-D-mannosamine 6-phosphate [cytoplasm] + pyruvate [cytoplasm]. Genes: peg.261 and peg.273
- TRANS-RXNBWI-115572.ce.maizeexp.HYPOXANTHINE_HYPOXANTHINE (rxn05201): H(+) (translocated) [extracellular region] + hypoxanthine [extracellular region] <=> H(+) (translocated) [cytoplasm] + hypoxanthine [cytoplasm]. Genes: peg.1601
- (rxn10184): D-sorbitol 6-phosphate [cytoplasm] + pyruvate [cytoplasm] <=> D-sorbitol [extracellular region] + phosphoenolpyruvate [cytoplasm]. Genes: peg.261 and peg.273
- arsenite transp or ter via unip or t (rxn05507): arsenite [extracellular region] <=> arsenite [cytoplasm]. Genes: peg.403
- Na+/glutamate symport (rxn05298): Na(+) [extracellular region] + L-glutamate [extracellular region] <=> Na(+) [cytoplasm] + L-glutamate [cytoplasm]. Genes: peg.1180 or peg.1369 or peg.280 or peg.791
- nonpolar-amino-acid-transporting ATPase (rxn05179): L-isoleucine [extracellular region] + ATP [cytoplasm] + H2O [cytoplasm] => ADP [cytoplasm] + L-isoleucine [cytoplasm] + H(+) [cytoplasm] + phosphate [cytoplasm]. Genes: peg.2001 and peg.2002 and peg.2003 and peg.2004 and peg.2005. EC 3.6.3.22
- L-lysine transport out via proton antiport reversible (rxn05305): H(+) (translocated) [extracellular region] + L-lysine [cytoplasm] <=> H(+) (translocated) [cytoplasm] + L-lysine [extracellular region]. Genes: peg.1339 and peg.1340
- Uracil permease (rxn05197): H(+) (translocated) [extracellular region] + Uracil [extracellular region] <=> H(+) (translocated) [cytoplasm] + Uracil [cytoplasm]. Genes: peg.1464
- Gly-Leu ABC transporters (rxn12849): glycyl-L-leucine [extracellular region] + ATP [cytoplasm] + H2O [cytoplasm] => ADP [cytoplasm] + glycyl-L-leucine [cytoplasm] + H(+) [cytoplasm] + phosphate [cytoplasm]. Genes: (peg.143 and peg.144 and peg.145 and peg.146 and peg.147) or (peg.1685 and peg.1686 and peg.1688 and peg.1689) or (peg.1936 and peg.1937 and peg.1938 and peg.1939) or (peg.27 and peg.28 and peg.29 and peg.30 and peg.31) or (peg.779 and peg.780 and peg.781) or (peg.979 and peg.980 and peg.981 and peg.982 and peg.983)
- L-methionine S-oxide transport via ABC system (rxn05613): L-methionine S-oxide [extracellular region] + ATP [cytoplasm] + H2O [cytoplasm] => ADP [cytoplasm] + L-methionine S-oxide [cytoplasm] + H(+) [cytoplasm] + phosphate [cytoplasm]. Genes: peg.1234 and peg.1235 and peg.1236
- sucrose transport via PEP:Pyr PTS (rxn05655): sucrose [extracellular region] + phosphoenolpyruvate [cytoplasm] <=> sucrose 6(F)-phosphate [cytoplasm] + pyruvate [cytoplasm]. Genes: peg.261 and peg.273
- TRANS-RXNBWI-115637.ce.maizeexp.TRP_TRP (rxn05663): H(+) (translocated) [extracellular region] + L-tryptophan [extracellular region] <=> H(+) (translocated) [cytoplasm] + L-tryptophan [cytoplasm]
- ATP phosphohydrolase (vitamin B12-importing) (rxn10147): Cbl [extracellular region] + ATP [cytoplasm] + H2O [cytoplasm] => ADP [cytoplasm] + Cbl [cytoplasm] + H(+) [cytoplasm] + phosphate [cytoplasm]. Genes: peg.1458. EC 3.6.3.33
- ATP phosphohydrolase (vitamin B12-importing) (rxn05515): Vitamin B12r [extracellular region] + ATP [cytoplasm] + H2O [cytoplasm] => ADP [cytoplasm] + Vitamin B12r [cytoplasm] + H(+) [cytoplasm] + phosphate [cytoplasm]. Genes: peg.1458. EC 3.6.3.33
- nonpolar-amino-acid-transporting ATPase (rxn05161): L-leucine [extracellular region] + ATP [cytoplasm] + H2O [cytoplasm] => ADP [cytoplasm] + L-leucine [cytoplasm] + H(+) [cytoplasm] + phosphate [cytoplasm]. Genes: peg.2001 and peg.2002 and peg.2003 and peg.2004 and peg.2005. EC 3.6.3.22
- TRANS-RXNBWI-115637.ce.maizeexp.LEU_LEU (rxn05243): H(+) (translocated) [extracellular region] + L-leucine [extracellular region] <=> H(+) (translocated) [cytoplasm] + L-leucine [cytoplasm]. Genes: peg.1635 or peg.646
- Fe(III)dicitrate-ABC transport (rxn05189): Fe(III)dicitrate [extracellular region] + ATP [cytoplasm] + H2O [cytoplasm] => ADP [cytoplasm] + Fe(III)dicitrate [cytoplasm] + H(+) [cytoplasm] + phosphate [cytoplasm]. Genes: peg.892 or peg.887. EC 3.6.3.34, 7.2.2.r
- oligopeptide-transporting ATPase (rxn05533): L-alanyl-L-aspartate [extracellular region] + ATP [cytoplasm] + H2O [cytoplasm] => ADP [cytoplasm] + L-alanyl-L-aspartate [cytoplasm] + H(+) [cytoplasm] + phosphate [cytoplasm]. Genes: (peg.143 and peg.144 and peg.145 and peg.146 and peg.147) or (peg.1685 and peg.1686 and peg.1688 and peg.1689) or (peg.1936 and peg.1937 and peg.1938 and peg.1939) or (peg.27 and peg.28 and peg.29 and peg.30 and peg.31) or (peg.779 and peg.780 and peg.781) or (peg.979 and peg.980 and peg.981 and peg.982 and peg.983). EC 3.6.3.23
- oligopeptide-transporting ATPase (rxn05535): ATP [cytoplasm] + glycyl-L-methionine [extracellular region] + H2O [cytoplasm] => ADP [cytoplasm] + glycyl-L-methionine [cytoplasm] + H(+) [cytoplasm] + phosphate [cytoplasm]. Genes: (peg.143 and peg.144 and peg.145 and peg.146 and peg.147) or (peg.1685 and peg.1686 and peg.1688 and peg.1689) or (peg.1936 and peg.1937 and peg.1938 and peg.1939) or (peg.27 and peg.28 and peg.29 and peg.30 and peg.31) or (peg.779 and peg.780 and peg.781) or (peg.979 and peg.980 and peg.981 and peg.982 and peg.983). EC 3.6.3.23
- oligopeptide-transporting ATPase (rxn05540): ATP [cytoplasm] + L-alanyl-L-glutamine [extracellular region] + H2O [cytoplasm] => ADP [cytoplasm] + L-alanyl-L-glutamine [cytoplasm] + H(+) [cytoplasm] + phosphate [cytoplasm]. Genes: (peg.143 and peg.144 and peg.145 and peg.146 and peg.147) or (peg.1685 and peg.1686 and peg.1688 and peg.1689) or (peg.1936 and peg.1937 and peg.1938 and peg.1939) or (peg.27 and peg.28 and peg.29 and peg.30 and peg.31) or (peg.779 and peg.780 and peg.781) or (peg.979 and peg.980 and peg.981 and peg.982 and peg.983). EC 3.6.3.23
- oligopeptide-transporting ATPase (rxn05542): L-alanylglycine [extracellular region] + ATP [cytoplasm] + H2O [cytoplasm] => ADP [cytoplasm] + L-alanylglycine [cytoplasm] + H(+) [cytoplasm] + phosphate [cytoplasm]. Genes: (peg.143 and peg.144 and peg.145 and peg.146 and peg.147) or (peg.1685 and peg.1686 and peg.1688 and peg.1689) or (peg.1936 and peg.1937 and peg.1938 and peg.1939) or (peg.27 and peg.28 and peg.29 and peg.30 and peg.31) or (peg.779 and peg.780 and peg.781) or (peg.979 and peg.980 and peg.981 and peg.982 and peg.983). EC 3.6.3.23
- oligopeptide-transporting ATPase (rxn05547): ATP [cytoplasm] + glycyl-L-glutamine [extracellular region] + H2O [cytoplasm] => ADP [cytoplasm] + glycyl-L-glutamine [cytoplasm] + H(+) [cytoplasm] + phosphate [cytoplasm]. Genes: (peg.143 and peg.144 and peg.145 and peg.146 and peg.147) or (peg.1685 and peg.1686 and peg.1688 and peg.1689) or (peg.1936 and peg.1937 and peg.1938 and peg.1939) or (peg.27 and peg.28 and peg.29 and peg.30 and peg.31) or (peg.779 and peg.780 and peg.781) or (peg.979 and peg.980 and peg.981 and peg.982 and peg.983). EC 3.6.3.23
- acetoacetate transport via proton symport (rxn05484): H(+) (translocated) [extracellular region] + acetoacetate [extracellular region] <=> H(+) (translocated) [cytoplasm] + acetoacetate [cytoplasm]. Genes: peg.337
- arginine/ornithine antiporter (rxn10131): L-arginine [extracellular region] + L-ornithine [cytoplasm] <=> L-arginine [cytoplasm] + L-ornithine [extracellular region]. Genes: peg.570
- Arsenate transporter (rxn05506): arsenate [cytoplasm] => arsenate [extracellular region]. Genes: peg.403
- Butyrate transport via proton symport, reversible (rxn05683): H(+) (translocated) [extracellular region] + butanoate [extracellular region] <=> H(+) (translocated) [cytoplasm] + butanoate [cytoplasm]. Genes: peg.337
- calcium transport via ABC system (rxn10447): Ca(2+) [extracellular region] + ATP [cytoplasm] + H2O [cytoplasm] => ADP [cytoplasm] + Ca(2+) [cytoplasm] + H(+) [cytoplasm] + phosphate [cytoplasm]. EC 3.6.3.8
- Cadmium-translocating P-type ATPase (rxn05516): ATP [cytoplasm] + Cd(2+) [cytoplasm] + H2O [cytoplasm] => ADP [cytoplasm] + H(+) [cytoplasm] + Cd(2+) [extracellular region] + phosphate [cytoplasm]. Genes: peg.831. EC 7.2.2.21
- oligopeptide-transporting ATPase (rxn05539): L-cysteinylglycine [extracellular region] + ATP [cytoplasm] + H2O [cytoplasm] => ADP [cytoplasm] + L-cysteinylglycine [cytoplasm] + H(+) [cytoplasm] + phosphate [cytoplasm]. Genes: (peg.143 and peg.144 and peg.145 and peg.146 and peg.147) or (peg.1685 and peg.1686 and peg.1688 and peg.1689) or (peg.1936 and peg.1937 and peg.1938 and peg.1939) or (peg.27 and peg.28 and peg.29 and peg.30 and peg.31) or (peg.779 and peg.780 and peg.781) or (peg.979 and peg.980 and peg.981 and peg.982 and peg.983). EC 3.6.3.23
- TRANS-RXN-139.ce (rxn10473): chloride [extracellular region] <=> chloride [cytoplasm]
- CO2 transporter via diffusion (rxn05467): CO2 [extracellular region] <=> CO2 [cytoplasm]
- TRANS-RXNBWI-115534.ce.maizeexp.CO+2_CO+2 (rxn10474): Co(2+) [extracellular region] => Co(2+) [cytoplasm]. Genes: peg.916
- Copper-transporting ATPase (rxn05528): ATP [cytoplasm] + Cu(2+) [cytoplasm] + H2O [cytoplasm] => ADP [cytoplasm] + H(+) [cytoplasm] + Cu(2+) [extracellular region] + phosphate [cytoplasm]. Genes: peg.831. EC 7.2.2.9
- Copper transport via ABC system (rxn10481): ATP [cytoplasm] + Cu(2+) [extracellular region] + H2O [cytoplasm] => ADP [cytoplasm] + H(+) [cytoplasm] + Cu(2+) [cytoplasm] + phosphate [cytoplasm]. Genes: peg.831. EC 3.6.3.4
- M-diaminopimelic acid ABC transport (rxn10145): ATP [cytoplasm] + meso-2,6-diaminopimelate [extracellular region] + H2O [cytoplasm] => ADP [cytoplasm] + H(+) [cytoplasm] + meso-2,6-diaminopimelate [cytoplasm] + phosphate [cytoplasm]. EC 7.4.2, 7.4.2.-
- Dipeptide transport via ABC system (gly-glu) (rxn05534): ATP [cytoplasm] + Gly glu L [extracellular region] + H2O [cytoplasm] => ADP [cytoplasm] + H(+) [cytoplasm] + Gly glu L [cytoplasm] + phosphate [cytoplasm]. Genes: (peg.143 and peg.144 and peg.145 and peg.146 and peg.147) or (peg.1685 and peg.1686 and peg.1688 and peg.1689) or (peg.1936 and peg.1937 and peg.1938 and peg.1939) or (peg.27 and peg.28 and peg.29 and peg.30 and peg.31) or (peg.779 and peg.780 and peg.781) or (peg.979 and peg.980 and peg.981 and peg.982 and peg.983)
- Dipeptide transport via ABC system (met-ala) (rxn05536): ATP [cytoplasm] + Met L ala L [extracellular region] + H2O [cytoplasm] => ADP [cytoplasm] + H(+) [cytoplasm] + Met L ala L [cytoplasm] + phosphate [cytoplasm]. Genes: (peg.143 and peg.144 and peg.145 and peg.146 and peg.147) or (peg.1685 and peg.1686 and peg.1688 and peg.1689) or (peg.1936 and peg.1937 and peg.1938 and peg.1939) or (peg.27 and peg.28 and peg.29 and peg.30 and peg.31) or (peg.779 and peg.780 and peg.781) or (peg.979 and peg.980 and peg.981 and peg.982 and peg.983)
- Dipeptide transport via ABC system (gly-pro-L) (rxn05538): ATP [cytoplasm] + Gly pro L [extracellular region] + H2O [cytoplasm] => ADP [cytoplasm] + H(+) [cytoplasm] + Gly pro L [cytoplasm] + phosphate [cytoplasm]. Genes: (peg.143 and peg.144 and peg.145 and peg.146 and peg.147) or (peg.1685 and peg.1686 and peg.1688 and peg.1689) or (peg.1936 and peg.1937 and peg.1938 and peg.1939) or (peg.27 and peg.28 and peg.29 and peg.30 and peg.31) or (peg.779 and peg.780 and peg.781) or (peg.979 and peg.980 and peg.981 and peg.982 and peg.983)
- Dipeptide transport via ABC system (ala-glu) (rxn05541): ATP [cytoplasm] + Ala L glu L [extracellular region] + H2O [cytoplasm] => ADP [cytoplasm] + H(+) [cytoplasm] + Ala L glu L [cytoplasm] + phosphate [cytoplasm]. Genes: (peg.143 and peg.144 and peg.145 and peg.146 and peg.147) or (peg.1685 and peg.1686 and peg.1688 and peg.1689) or (peg.1936 and peg.1937 and peg.1938 and peg.1939) or (peg.27 and peg.28 and peg.29 and peg.30 and peg.31) or (peg.779 and peg.780 and peg.781) or (peg.979 and peg.980 and peg.981 and peg.982 and peg.983)
- Dipeptide transport via ABC system (ala-thr) (rxn05545): ATP [cytoplasm] + Ala L Thr L [extracellular region] + H2O [cytoplasm] => ADP [cytoplasm] + H(+) [cytoplasm] + Ala L Thr L [cytoplasm] + phosphate [cytoplasm]. Genes: (peg.143 and peg.144 and peg.145 and peg.146 and peg.147) or (peg.1685 and peg.1686 and peg.1688 and peg.1689) or (peg.1936 and peg.1937 and peg.1938 and peg.1939) or (peg.27 and peg.28 and peg.29 and peg.30 and peg.31) or (peg.779 and peg.780 and peg.781) or (peg.979 and peg.980 and peg.981 and peg.982 and peg.983)
- Dipeptide transport via ABC system (gly-asn) (rxn05546): ATP [cytoplasm] + Gly asn L [extracellular region] + H2O [cytoplasm] => ADP [cytoplasm] + H(+) [cytoplasm] + Gly asn L [cytoplasm] + phosphate [cytoplasm]. Genes: (peg.143 and peg.144 and peg.145 and peg.146 and peg.147) or (peg.1685 and peg.1686 and peg.1688 and peg.1689) or (peg.1936 and peg.1937 and peg.1938 and peg.1939) or (peg.27 and peg.28 and peg.29 and peg.30 and peg.31) or (peg.779 and peg.780 and peg.781) or (peg.979 and peg.980 and peg.981 and peg.982 and peg.983)
- ethanolamine transport in/out via proton symport (rxn05551): H(+) (translocated) [extracellular region] + ethanolamine [extracellular region] => H(+) (translocated) [cytoplasm] + ethanolamine [cytoplasm]. Genes: peg.682
- TRANS-RXNBWI-115401.ce.maizeexp.OH_OH (rxn05319): H2O [cytoplasm] => H2O [extracellular region]
- iron (II) transport via ABC system (rxn05555): ATP [cytoplasm] + Fe(2+) [extracellular region] + H2O [cytoplasm] => ADP [cytoplasm] + Fe(2+) [cytoplasm] + H(+) [cytoplasm] + phosphate [cytoplasm]
- ATP phosphohydrolase (ferric-ion-transporting) (rxn05195): ATP [cytoplasm] + Fe(3+) [extracellular region] + H2O [cytoplasm] => ADP [cytoplasm] + Fe(3+) [cytoplasm] + H(+) [cytoplasm] + phosphate [cytoplasm]. EC 7.2.2.7
- iron (III) dicitrate transport via ABC system (rxn05557): 2 citrate [extracellular region] + ATP [cytoplasm] + Fe(3+) [extracellular region] + H2O [cytoplasm] => 2 citrate [cytoplasm] + ADP [cytoplasm] + Fe(3+) [cytoplasm] + H(+) [cytoplasm] + phosphate [cytoplasm]. Genes: (peg.887 and peg.888) or (peg.892 and peg.893)
